Organism: Pseudalgibacter alginicilyticus. Proteins placed by automatic annotation (unreviewed entries).

Sub-pathway: AMP from ADP
Step 1 of 1: adenylate kinase (EC 2.7.4.3). Genes: adk (APS56_06555, A0A0P0CKN0)
  AMP + ATP = 2 ADP [RHEA:12973]

Pathway: AMP biosynthesis via salvage pathway (purine metabolism) in Pseudalgibacter alginicilyticus.
